Photosynthesis > photophosphorylation > chlororespiration > NADH dehydrogenase-like (NDH) complex > subcomplex B > component PnsB3/NDF4
Digitaria exilis, MapMan bin assignment (PLAZA 5.0)

Identifier: 1.1.8.1.3.3
Parent bin: Photosynthesis > photophosphorylation > chlororespiration > NADH dehydrogenase-like (NDH) complex > subcomplex B

Genes assigned to this bin (2):
- Dexi2B01G0025600
- Dexi2A01G0026950
